MapMan bin: Chromatin organisation > organelle machinery > plastid nucleoid-associated activities > regulatory protein (TCP34)
Species: Fragaria vesca
Database: MapMan bin assignment (PLAZA 5.0)
Identifier: 12.6.2.2
Parent bin: Chromatin organisation > organelle machinery > plastid nucleoid-associated activities

Genes assigned to this bin (1):
- FvH4_4g25530
